Butanoate metabolism - Mycolicibacterium parafortuitum
KEGG pathway mpat00650
Organism: Mycolicibacterium parafortuitum (Prokaryotes > Bacteria > Actinomycetota > Mycolicibacterium)
Projected from a reference pathway through KEGG orthologs, so not all of it need apply to this organism.
Only part of this genome's gene assignments is listed here.
Class: Metabolism > Carbohydrate metabolism

## Reactions
  Acetyl-CoA <=> Acetoacetyl-CoA. 2 Acetyl-CoA <=> CoA + Acetoacetyl-CoA (R00238, EC 2.3.1.9). Catalysed by acetyl-CoA C-acetyltransferase: MPNTM1_01800, MPNTM1_01995, MPNTM1_02128, MPNTM1_02392, MPNTM1_03879.
  4-Aminobutanoate <=> Succinate semialdehyde. 4-Aminobutanoate + 2-Oxoglutarate <=> Succinate semialdehyde + L-Glutamate (R01648, EC 2.6.1.19). Catalysed by 4-aminobutyrate aminotransferase / (S)-3-amino-2-methylpropionate transaminase / 5-aminovalerate transaminase: gabT_1 (MPNTM1_04443), gabT_2 (MPNTM1_05289).
  Acetoacetate => Acetoacetyl-CoA. ATP + Acetoacetate + CoA <=> AMP + Diphosphate + Acetoacetyl-CoA (R01357, EC 6.2.1.16). Catalysed by acetoacetyl-CoA synthetase: acsA (MPNTM1_04516).
  Succinate <=> Fumarate. Quinone + Succinate <=> Hydroquinone + Fumarate (R02164, EC 1.3.5.1). Catalysed by succinate dehydrogenase flavoprotein subunit: sdhA_1 (MPNTM1_00917), sdhA_2 (MPNTM1_05583).
  Pyruvate => (S)-2-Acetolactate. (S)-2-Acetolactate + CO2 <=> 2 Pyruvate (R00226, EC 2.2.1.6). Catalysed by acetolactate synthase I/III small subunit: ilvH (MPNTM1_04935).
  Pyruvate => Acetyl-CoA. 2 Reduced ferredoxin + Acetyl-CoA + CO2 + 2 H+ <=> 2 Oxidized ferredoxin + Pyruvate + CoA (R01196, EC 1.2.7.11). Catalysed by 2-oxoglutarate/2-oxoacid ferredoxin oxidoreductase subunit beta: orB (MPNTM1_03189).
  Butanal => Butanoyl-CoA. Butanal + CoA + NAD+ <=> Butanoyl-CoA + NADH + H+ (R01172, EC 1.2.1.10). Catalysed by acetaldehyde dehydrogenase: mhpF (MPNTM1_01981).
  Crotonoyl-CoA <=> (S)-3-Hydroxybutanoyl-CoA. (S)-3-Hydroxybutanoyl-CoA <=> Crotonoyl-CoA + H2O (R03026, EC 4.2.1.17). Catalysed by enoyl-CoA hydratase: MPNTM1_04967.
